A KEGG organism pathway
Organism: Nitrosomonas sp. AL212 (Prokaryotes > Bacteria > Betaproteobacteria > Nitrosomonas)
The steps and any description are KEGG's general ones. This genome's genes are matched to them by orthology.

[Reaction sequence 1 (genes listed for only part of it)]
1) 5-Phospho-alpha-D-ribose 1-diphosphate <=> 1-(5-Phospho-D-ribosyl)-ATP. 1-(5-Phospho-D-ribosyl)-ATP + Diphosphate <=> ATP + 5-Phospho-alpha-D-ribose 1-diphosphate (R01071, EC 2.4.2.17). Catalysed by ATP phosphoribosyltransferase: NAL212_1549; ATP phosphoribosyltransferase regulatory subunit: NAL212_2169.
2) 1-(5-Phospho-D-ribosyl)-ATP => Phosphoribosyl-AMP. 1-(5-Phospho-D-ribosyl)-ATP + H2O <=> Phosphoribosyl-AMP + Diphosphate (R04035, EC 3.6.1.31). Catalysed by phosphoribosyl-ATP pyrophosphohydrolase: NAL212_0811.
3) Phosphoribosyl-AMP => 5-(5-Phospho-D-ribosylaminoformimino)-1-(5-phosphoribosyl)-imidazole-4-carboxamide. Phosphoribosyl-AMP + H2O <=> 5-(5-Phospho-D-ribosylaminoformimino)-1-(5-phosphoribosyl)-imidazole-4-carboxamide (R04037, EC 3.5.4.19). Catalysed by phosphoribosyl-AMP cyclohydrolase: NAL212_0812.
4) 5-(5-Phospho-D-ribosylaminoformimino)-1-(5-phosphoribosyl)-imidazole-4-carboxamide <=> N-(5'-Phospho-D-1'-ribulosylformimino)-5-amino-1-(5''-phospho-D-ribosyl)-4-imidazolecarboxamide (R04640, EC 5.3.1.16). Catalysed by phosphoribosylformimino-5-aminoimidazole carboxamide ribotide isomerase: NAL212_0814.
5) N-(5'-Phospho-D-1'-ribulosylformimino)-5-amino-1-(5''-phospho-D-ribosyl)-4-imidazolecarboxamide => D-erythro-1-(Imidazol-4-yl)glycerol 3-phosphate. N-(5'-Phospho-D-1'-ribulosylformimino)-5-amino-1-(5''-phospho-D-ribosyl)-4-imidazolecarboxamide + L-Glutamine <=> D-erythro-1-(Imidazol-4-yl)glycerol 3-phosphate + 1-(5'-Phosphoribosyl)-5-amino-4-imidazolecarboxamide + L-Glutamate (R04558, EC 4.3.2.10). Catalysed by imidazole glycerol-phosphate synthase subunit HisF: NAL212_0813; imidazole glycerol-phosphate synthase subunit HisH: NAL212_0815.
6) D-erythro-1-(Imidazol-4-yl)glycerol 3-phosphate => 3-(Imidazol-4-yl)-2-oxopropyl phosphate. D-erythro-1-(Imidazol-4-yl)glycerol 3-phosphate <=> 3-(Imidazol-4-yl)-2-oxopropyl phosphate + H2O (R03457, EC 4.2.1.19). Catalysed by imidazoleglycerol-phosphate dehydratase: NAL212_0816.
7) 3-(Imidazol-4-yl)-2-oxopropyl phosphate <=> L-Histidinol phosphate. L-Histidinol phosphate + 2-Oxoglutarate <=> 3-(Imidazol-4-yl)-2-oxopropyl phosphate + L-Glutamate (R03243, EC 2.6.1.9). Catalysed by histidinol-phosphate aminotransferase: NAL212_0817, NAL212_1121.
8) L-Histidinol phosphate => L-Histidinol. Reaction R03013. No gene is listed for this step.
9) L-Histidinol => L-Histidinal. L-Histidinol + NAD+ <=> L-Histidinal + NADH + H+ (R03012, EC 1.1.1.23). Catalysed by histidinol dehydrogenase: NAL212_1548.
10) L-Histidinal => L-Histidine. L-Histidinal + H2O + NAD+ <=> L-Histidine + NADH + H+ (R01163, EC 1.1.1.23). Catalysed by histidinol dehydrogenase: NAL212_1548.

[Further reactions]
- L-Histidine => Hercynine. L-Histidine + 3 S-Adenosyl-L-methionine + H+ <=> Hercynine + 3 S-Adenosyl-L-homocysteine (R01169, EC 2.1.1.44). Catalysed by L-histidine Nalpha-methyltransferase: NAL212_2021.
- Imidazole-4-acetaldehyde => Imidazole-4-acetate. Imidazole-4-acetaldehyde + NAD+ + H2O <=> Imidazole-4-acetate + NADH + H+ (R04065, EC 1.2.1.3). Catalysed by aldehyde dehydrogenase (NAD+): NAL212_2697.

This pathway is Histidine metabolism - Nitrosomonas sp. AL212.
KEGG pathway nit00340
Class: Metabolism > Amino acid metabolism

[Modules complete in this genome]
- Histidine biosynthesis, PRPP => histidine (M00026)
